# Peptidoglycan biosynthesis - Pseudomonas moorei
KEGG pathway pmor00550
Organism: Pseudomonas moorei (Prokaryotes > Bacteria > other Gammaproteobacteria > Pseudomonas)
Genes are placed on KEGG's reference pathway by orthology. The organism may not use every step.
Class: Metabolism > Glycan biosynthesis and metabolism

Peptidoglycan is a macromolecule made of long aminosugar strands cross-linked by short peptides. It forms the cell wall in bacteria surrounding the cytoplasmic membrane. The glycan strands are typically comprised of repeating N-acetylglucosamine (GlcNAc) and N-acetylmuramic acid (MurNAc) disaccharides. Each MurNAc is linked to a peptide of three to five amino acid residues. Disaccharide subunits are first assembled on the cytoplasmic side of the bacterial membrane on a polyisoprenoid anchor (lipid I and II). Polymerization of disaccharide subunits by transglycosylases and cross-linking of glycan strands by transpeptidases occur on the other side of the membrane. Bacterial cell wall biosynthesis inhibitors form a major class of antibiotics.

Reactions
UDP-N-acetyl-alpha-D-glucosamine => UDP-N-acetyl-3-(1-carboxyvinyl)-D-glucosamine. Phosphoenolpyruvate + UDP-N-acetyl-alpha-D-glucosamine <=> UDP-N-acetyl-3-(1-carboxyvinyl)-D-glucosamine + Orthophosphate (R00660, EC 2.5.1.7). Catalysed by UDP-N-acetylglucosamine 1-carboxyvinyltransferase: murA (PMm318_A20420).
UDP-N-acetyl-3-(1-carboxyvinyl)-D-glucosamine => UDP-N-acetylmuramate. UDP-N-acetylmuramate + NAD+ <=> UDP-N-acetyl-3-(1-carboxyvinyl)-D-glucosamine + NADH + H+ (R03191, EC 1.3.1.98). Catalysed by UDP-N-acetylmuramate dehydrogenase: murB (PMm318_A26830).
UDP-N-acetylmuramate => UDP-N-acetylmuramoyl-L-alanine. ATP + UDP-N-acetylmuramate + L-Alanine <=> ADP + Orthophosphate + UDP-N-acetylmuramoyl-L-alanine (R03193, EC 6.3.2.8). Catalysed by UDP-N-acetylmuramate--alanine ligase: murC (PMm318_A02130).
UDP-N-acetylmuramoyl-L-alanine => UDP-N-acetylmuramoyl-L-alanyl-D-glutamate. ATP + UDP-N-acetylmuramoyl-L-alanine + D-Glutamate <=> ADP + Orthophosphate + UDP-N-acetylmuramoyl-L-alanyl-D-glutamate (R02783, EC 6.3.2.9). Catalysed by UDP-N-acetylmuramoylalanine--D-glutamate ligase: murD (PMm318_A02160).
UDP-N-acetylmuramoyl-L-alanyl-gamma-D-glutamyl-L-lysine + D-Alanyl-D-alanine => UDPMurNAc(oyl-L-Ala-D-gamma-Glu-L-Lys-D-Ala-D-Ala). ATP + UDP-N-acetylmuramoyl-L-alanyl-gamma-D-glutamyl-L-lysine + D-Alanyl-D-alanine <=> ADP + Orthophosphate + UDPMurNAc(oyl-L-Ala-D-gamma-Glu-L-Lys-D-Ala-D-Ala) (R04573, EC 6.3.2.10). Catalysed by UDP-N-acetylmuramoyl-tripeptide--D-alanyl-D-alanine ligase: PMm318_A02180.
UDPMurNAc(oyl-L-Ala-D-gamma-Glu-L-Lys-D-Ala-D-Ala) + di-trans,poly-cis-Undecaprenyl phosphate => MurAc(oyl-L-Ala-D-gamma-Glu-L-Lys-D-Ala-D-Ala)-diphospho-undecaprenol. UDPMurNAc(oyl-L-Ala-D-gamma-Glu-L-Lys-D-Ala-D-Ala) + di-trans,poly-cis-Undecaprenyl phosphate <=> UMP + MurAc(oyl-L-Ala-D-gamma-Glu-L-Lys-D-Ala-D-Ala)-diphospho-undecaprenol (R05629, EC 2.7.8.13). Catalysed by phospho-N-acetylmuramoyl-pentapeptide-transferase: mraY (PMm318_A02170).
MurAc(oyl-L-Ala-D-gamma-Glu-L-Lys-D-Ala-D-Ala)-diphospho-undecaprenol => Undecaprenyl-diphospho-N-acetylmuramoyl-(N-acetylglucosamine)-L-alanyl-gamma-D-glutamyl-L-lysyl-D-alanyl-D-alanine. MurAc(oyl-L-Ala-D-gamma-Glu-L-Lys-D-Ala-D-Ala)-diphospho-undecaprenol + UDP-N-acetyl-alpha-D-glucosamine <=> Undecaprenyl-diphospho-N-acetylmuramoyl-(N-acetylglucosamine)-L-alanyl-gamma-D-glutamyl-L-lysyl-D-alanyl-D-alanine + UDP (R05662, EC 2.4.1.227). Catalysed by UDP-N-acetylglucosamine--N-acetylmuramyl-(pentapeptide) pyrophosphoryl-undecaprenol N-acetylglucosamine transferase: murG (PMm318_A02140).
UDP-N-acetylmuramoyl-L-alanyl-D-glutamate => UDP-N-acetylmuramoyl-L-alanyl-gamma-D-glutamyl-meso-2,6-diaminopimelate. ATP + UDP-N-acetylmuramoyl-L-alanyl-D-glutamate + meso-2,6-Diaminoheptanedioate <=> ADP + Orthophosphate + UDP-N-acetylmuramoyl-L-alanyl-gamma-D-glutamyl-meso-2,6-diaminopimelate (R02788, EC 6.3.2.13). Catalysed by UDP-N-acetylmuramoyl-L-alanyl-D-glutamate--2,6-diaminopimelate ligase: PMm318_A02190.
UDP-N-acetylmuramoyl-L-alanyl-gamma-D-glutamyl-meso-2,6-diaminopimelate + D-Alanyl-D-alanine => UDP-N-acetylmuramoyl-L-alanyl-D-glutamyl-6-carboxy-L-lysyl-D-alanyl-D-alanine. ATP + UDP-N-acetylmuramoyl-L-alanyl-gamma-D-glutamyl-meso-2,6-diaminopimelate + D-Alanyl-D-alanine <=> ADP + Orthophosphate + UDP-N-acetylmuramoyl-L-alanyl-D-glutamyl-6-carboxy-L-lysyl-D-alanyl-D-alanine (R04617, EC 6.3.2.10). Catalysed by UDP-N-acetylmuramoyl-tripeptide--D-alanyl-D-alanine ligase: PMm318_A02180.
UDP-N-acetylmuramoyl-L-alanyl-D-glutamyl-6-carboxy-L-lysyl-D-alanyl-D-alanine + di-trans,poly-cis-Undecaprenyl phosphate => Undecaprenyl-diphospho-N-acetylmuramoyl-L-alanyl-D-glutamyl-meso-2,6-diaminopimeloyl-D-alanyl-D-alanine. UDP-N-acetylmuramoyl-L-alanyl-D-glutamyl-6-carboxy-L-lysyl-D-alanyl-D-alanine + di-trans,poly-cis-Undecaprenyl phosphate <=> UMP + Undecaprenyl-diphospho-N-acetylmuramoyl-L-alanyl-D-glutamyl-meso-2,6-diaminopimeloyl-D-alanyl-D-alanine (R05630, EC 2.7.8.13). Catalysed by phospho-N-acetylmuramoyl-pentapeptide-transferase: mraY.
Undecaprenyl-diphospho-N-acetylmuramoyl-L-alanyl-D-glutamyl-meso-2,6-diaminopimeloyl-D-alanyl-D-alanine => Undecaprenyl-diphospho-N-acetylmuramoyl-(N-acetylglucosamine)-L-alanyl-D-glutamyl-meso-2,6-diaminopimeloyl-D-alanyl-D-alanine. Undecaprenyl-diphospho-N-acetylmuramoyl-L-alanyl-D-glutamyl-meso-2,6-diaminopimeloyl-D-alanyl-D-alanine + UDP-N-acetyl-alpha-D-glucosamine <=> Undecaprenyl-diphospho-N-acetylmuramoyl-(N-acetylglucosamine)-L-alanyl-D-glutamyl-meso-2,6-diaminopimeloyl-D-alanyl-D-alanine + UDP (R05032, EC 2.4.1.227). Catalysed by UDP-N-acetylglucosamine--N-acetylmuramyl-(pentapeptide) pyrophosphoryl-undecaprenol N-acetylglucosamine transferase: murG.
UDP-N-acetyl-3-(1-carboxyvinyl)-D-glucosamine => UDP-N-acetylmuramate. UDP-N-acetylmuramate + NADP+ <=> UDP-N-acetyl-3-(1-carboxyvinyl)-D-glucosamine + NADPH + H+ (R03192, EC 1.3.1.98). Catalysed by UDP-N-acetylmuramate dehydrogenase: murB.
D-Alanine <=> D-Alanyl-D-alanine. ATP + 2 D-Alanine <=> ADP + Orthophosphate + D-Alanyl-D-alanine (R01150, EC 6.3.2.4). Catalysed by D-alanine-D-alanine ligase: PMm318_A02120, ddlA (PMm318_A03180).
trans,trans-Farnesyl diphosphate => di-trans,poly-cis-Undecaprenyl diphosphate. trans,trans-Farnesyl diphosphate + 8 Isopentenyl diphosphate <=> di-trans,poly-cis-Undecaprenyl diphosphate + 8 Diphosphate (R06447, EC 2.5.1.31). Catalysed by undecaprenyl diphosphate synthase: uppS (PMm318_A23320).
di-trans,poly-cis-Undecaprenyl diphosphate => di-trans,poly-cis-Undecaprenyl phosphate. di-trans,poly-cis-Undecaprenyl diphosphate + H2O <=> di-trans,poly-cis-Undecaprenyl phosphate + Orthophosphate (R05627, EC 3.6.1.27). Catalysed by undecaprenyl-diphosphatase: PMm318_A44730, PMm318_A51610.

Other genes on the map
mtgA (PMm318_A08760): (GenBank) monofunctional biosynthetic peptidoglycan transglycosylase [K03814; EC 2.4.99.28]
PMm318_A15570: penicillin-binding protein 1A [K05366; EC 2.4.99.28, 3.4.16.4]
mrcB (PMm318_A03440): (GenBank) penicillin-binding protein 1B [K05365; EC 2.4.99.28, 3.4.16.4]
ftsW (PMm318_A02150): (GenBank) putative lipid II flippase FtsW [K03588; EC 2.4.99.28]
rodA (PMm318_A05200): (GenBank) rod shape-determining protein RodA [K05837; EC 2.4.99.28]
mrdA_1 (PMm318_A05210): (GenBank) penicillin-binding protein 2 [K05515; EC 3.4.16.4]
mrdA_2 (PMm318_A29500): (GenBank) penicillin-binding protein 2 [K05515; EC 3.4.16.4]
PMm318_A02200: penicillin-binding protein 2 [K03587; EC 3.4.16.4]
PMm318_A05170: D-alanyl-D-alanine carboxypeptidase family protein [K07258; EC 3.4.16.4]
dacB (PMm318_A54530): (GenBank) D-alanyl-D-alanine carboxypeptidase/D-alanyl-D-alanine-endopeptidase [K07259; EC 3.4.16.4, 3.4.21.-]
